Malonyl-CoA biosynthesis in Sphingobacterium siyangense

Class: Lipid metabolism. Proteins placed by automatic annotation (unreviewed entries).

Sub-pathway: malonyl-CoA from acetyl-CoA
Step 1 of 1: biotin carboxylase (EC 6.3.4.14). Genes: BCY89_24405 (A0A420G2Y2)
  N(6)-biotinyl-L-lysyl-[protein] + hydrogencarbonate + ATP = N(6)-carboxybiotinyl-L-lysyl-[protein] + ADP + phosphate + H(+) [RHEA:13501]
Step 1 of 1: acetyl-CoA carboxytransferase (EC 2.1.3.15). Genes: accD (BCY89_24955, A0A420G3B8), accA (BCY89_23675, A0A420G541)
  N(6)-carboxybiotinyl-L-lysyl-[protein] + acetyl-CoA = N(6)-biotinyl-L-lysyl-[protein] + malonyl-CoA [RHEA:54728]
